# Leukocyte transendothelial migration - Pteropus vampyrus (large flying fox)
KEGG pathway pvp04670
Organism: Pteropus vampyrus (large flying fox) (Eukaryotes > Animals > Mammals > Chiroptera)
Projected from a reference pathway through KEGG orthologs, so not all of it need apply to this organism.
Class: Organismal Systems > Immune system

Interactions and regulation (reference wiring, genes placed by orthology):
* Key: -> activation, -| inhibition, => induced expression, =| repressed expression, --- binding, -+- dissociation, ..> indirect effect, -/- lost interaction, ... state change.
* RAPGEF4/RAPGEF3 -> the complex of RAP1A/RAP1B + RASSF5
* the complex of RAP1A/RAP1B + RASSF5 -> the complex of ITGB1 + ITGA4; the complex of ITGAL + ITGB2; the complex of ITGAM + ITGB2
* the complex of ITGAL + ITGB2 -> VAV3 group (VAV3, VAV1, VAV2, 105302942 [VAV])
* the complex of ITGAL + ITGB2 ..> PTK2B
* VAV3 group -> RHOA
* RHOA -> ROCK1/ROCK2
* ROCK1/ROCK2 -> MYL2 group (MYL2, MYL5, MYL7, MYL9, MYL10, MYL11, 105305242 [MYL12], 105305243 [MYL12])
* PTK2B ..> VAV3 group
* VAV3 group -> RAC2; CDC42; RAC1
* JAM3 --- the complex of ITGB2 + ITGAM
* F11R --- the complex of ITGB2 + ITGAL
* VCAM1 --- the complex of ITGB1 + ITGA4; MSN/EZR
* VCAM1 ..> PIK3CD group (PIK3CD, PIK3CA, PIK3CB, PIK3R2, PIK3R1, 105297140 [PIK3R1_2_3])
* MSN/EZR ..> ACTB/ACTG1
* PIK3CD group ..> RAC1
* RAC1 -> the complex of CYBB + 105299919 [CYBA] + NCF2 + NCF1 + NCF4/105310426 [NCF4]
* MSN/EZR --- ICAM1
* ICAM1 --- the complex of ITGAL + ITGB2
* ICAM1 -> PLCG1/PLCG2
* ICAM1 ..> RHOA
* RHOA ..> PTK2; 105289271 [PXN]; BCAR1
* ROCK1/ROCK2 -> MYL2 group (phosphorylation)
* MYL2 group -> ACTB/ACTG1
* ACTB/ACTG1 --- CTNNA2/CTNNA3/CTNNA1
* CTNNA2/CTNNA3/CTNNA1 --- CTNNB1
* THY1 --- the complex of ITGAM + ITGB2
* THY1 -| ARHGAP35/ARHGAP5
* ARHGAP35/ARHGAP5 -| RHOA
* CXCL12 --- CXCR4
* CXCR4 --- GNAI2/GNAI1/GNAI3
* CXCR4 ..> PTK2B
* GNAI2/GNAI1/GNAI3 -> PIK3CD group
* PIK3CD group -> ITK/TXK
* ITK/TXK -> VAV3 group
* JAM2 --- the complex of ITGB1 + ITGA4
* CD99L2/111735261 [CD99] --- CD99L2/111735261 [CD99]
* PECAM1 --- CTNNB1
* PECAM1 -+- PECAM1
* PRKCA/PRKCG/105308818 [PRKCB] ..> PTK2; 105289271 [PXN]; BCAR1
* RAP1A/RAP1B -| RHOA; SIPA1
* RAP1A/RAP1B --- AFDN
* CLDN10 group (CLDN10, CLDN8, CLDN17, CLDN7, CLDN20, CLDN12, CLDN24, CLDN25, CLDN14, CLDN5, CLDN4, CLDN3, CLDN15, CLDN23, CLDN18, CLDN6, CLDN9, CLDN19, CLDN11, CLDN2, CLDN16, CLDN1, CLDN34, OCLN, ESAM, 105294732 [CLDN], 105310602 [CLDN]) --- CLDN10 group
* CDH5 --- CTNND1; CTNNB1
* CDH5 -+- CDH5

Genes:
* PIK3CD (105307215): phosphatidylinositol 4,5-bisphosphate 3-kinase catalytic subunit delta isoform isoform X1 [K00922; EC 2.7.1.153]
* PIK3CA (105307575): phosphatidylinositol 4,5-bisphosphate 3-kinase catalytic subunit alpha isoform [K00922; EC 2.7.1.153]
* PIK3CB (105308956): phosphatidylinositol 4,5-bisphosphate 3-kinase catalytic subunit beta isoform isoform X2 [K00922; EC 2.7.1.153]
* PLCG1 (105296521): 1-phosphatidylinositol 4,5-bisphosphate phosphodiesterase gamma-1 [K01116; EC 3.1.4.11]
* MMP2 (105292047): 72 kDa type IV collagenase [K01398; EC 3.4.24.24]
* MMP9 (105298192): matrix metalloproteinase-9 [K01403; EC 3.4.24.35]
* CTNNB1 (105290328): catenin beta-1 [K02105]
* PIK3R2 (105296605): phosphatidylinositol 3-kinase regulatory subunit beta [K02649]
* 105297140: phosphatidylinositol 3-kinase regulatory subunit gamma isoform X1 [K02649]
* PIK3R1 (105299371): phosphatidylinositol 3-kinase regulatory subunit alpha isoform X3 [K02649]
* PRKCA (105297702): protein kinase C alpha type isoform X1 [K02677; EC 2.7.11.13]
* CXCR4 (105288337): C-X-C chemokine receptor type 4 [K04189]
* RAPGEF4 (105290355): rap guanine nucleotide exchange factor 4 [K04351]
* RAP1A (105296884): ras-related protein Rap-1A [K04353]
* RAC1 (105294623): LOW QUALITY PROTEIN: ras-related C3 botulinum toxin substrate 1 [K04392]
* CDC42 (105290433): cell division control protein 42 homolog isoform X1 [K04393]
* MAPK14 (105301035): mitogen-activated protein kinase 14 isoform X1 [K04441; EC 2.7.11.24]
* MAPK13 (105301036): mitogen-activated protein kinase 13 [K04441; EC 2.7.11.24]
* 105308283: mitogen-activated protein kinase 11 isoform X2 [K04441; EC 2.7.11.24]
* RHOA (105302383): transforming protein RhoA [K04513]
* ROCK1 (105292284): rho-associated protein kinase 1 isoform X1 [K04514; EC 2.7.11.39]
* GNAI2 (105295155): guanine nucleotide-binding protein G(i) subunit alpha-2 [K04630]
* GNAI1 (105295517): guanine nucleotide-binding protein G(i) subunit alpha-1 [K04630]
* GNAI3 (105297202): guanine nucleotide-binding protein G(k) subunit alpha [K04630]
* CTNND1 (105304738): catenin delta-1 isoform X3 [K05690]
* CTNNA2 (105290711): catenin alpha-2 isoform X1 [K05691]
* CTNNA3 (105301701): catenin alpha-3 [K05691]
* CTNNA1 (105306994): catenin alpha-1 [K05691]
* ACTB (105294565): actin, cytoplasmic 1 isoform X1 [K05692]
* ACTG1 (105301152): actin, cytoplasmic 2 [K05692]
* ACTN4 (105300184): alpha-actinin-4 isoform X1 [K05699]
* ACTN1 (105308049): alpha-actinin-1 isoform X1 [K05699]
* VCL (105288870): vinculin isoform X1 [K05700]
* AFDN (105303711): afadin [K05702]
* ITGAL (105304532): integrin alpha-L isoform X1 [K05718]
* ITGB1 (105303008): integrin beta-1 [K05719]
* PTK2 (105307748): focal adhesion kinase 1 [K05725; EC 2.7.10.2]
* BCAR1 (105305354): breast cancer anti-estrogen resistance protein 1 isoform X4 [K05726]
* VAV3 (105298133): guanine nucleotide exchange factor VAV3 [K05730]
* VAV1 (105301110): proto-oncogene vav [K05730]
* 105302942: guanine nucleotide exchange factor VAV [K05730]
* VAV2 (105308212): guanine nucleotide exchange factor VAV2 [K05730]
* ARHGAP35 (105297317): rho GTPase-activating protein 35 [K05732]
* 105289271: paxillin [K05760]
* MSN (105307771): moesin [K05763]
* PLCG2 (105289863): 1-phosphatidylinositol 4,5-bisphosphate phosphodiesterase gamma-2 [K05859; EC 3.1.4.11]
* PTK2B (105292221): protein-tyrosine kinase 2-beta [K05871; EC 2.7.10.2]
* CLDN10 (105289016): claudin-10 isoform X1 [K06087]
* CLDN8 (105290792): claudin-8 [K06087]
* CLDN17 (105290793): claudin-17 [K06087]
* CLDN7 (105291194): claudin-7 [K06087]
* CLDN20 (105293839): claudin-20 [K06087]
* CLDN12 (105294590): claudin-12 [K06087]
* CLDN24 (105294731): putative claudin-24 [K06087]
* 105294732: LOW QUALITY PROTEIN: claudin-22 [K06087]
* CLDN25 (105295622): putative claudin-25 [K06087]
* CLDN14 (105295821): claudin-14 [K06087]
* CLDN5 (105296850): claudin-5 [K06087]
* CLDN4 (105299674): claudin-4 [K06087]
* CLDN3 (105299675): claudin-3 [K06087]
* CLDN15 (105299717): claudin-15 [K06087]
* CLDN23 (105299756): claudin-23 [K06087]
* CLDN18 (105300830): claudin-18 isoform X1 [K06087]
* CLDN6 (105303127): claudin-6 [K06087]
* CLDN9 (105303128): claudin-9 [K06087]
* CLDN19 (105304024): claudin-19 [K06087]
* CLDN11 (105305637): claudin-11 [K06087]
* CLDN2 (105306069): claudin-2 [K06087]
* CLDN16 (105306499): LOW QUALITY PROTEIN: claudin-16 [K06087]
* CLDN1 (105307790): claudin-1 [K06087]
* 105310602: claudin-20-like [K06087]
* CLDN34 (105311568): claudin-34 [K06087]
* OCLN (105300506): occludin [K06088]
* F11R (105303417): junctional adhesion molecule A [K06089]
* VASP (105297337): vasodilator-stimulated phosphoprotein isoform X6 [K06274]
* ITGAM (105304501): integrin alpha-M isoform X1 [K06461]
* ITGB2 (105303028): integrin beta-2 [K06464]
* PECAM1 (105297715): platelet endothelial cell adhesion molecule [K06471]
* ITGA4 (105291916): integrin alpha-4 [K06483]
* ICAM1 (105305590): intercellular adhesion molecule 1 [K06490]
* THY1 (105308874): thy-1 membrane glycoprotein [K06514]
* CD99L2 (105307923): CD99 antigen-like protein 2 [K06520]
* 111735261: CD99 antigen-like protein 2 [K06520]
* VCAM1 (105297551): vascular cell adhesion protein 1 [K06527]
* CDH5 (105305762): cadherin-5 [K06533]
* JAM2 (105290833): junctional adhesion molecule B [K06735]
* JAM3 (105302930): LOW QUALITY PROTEIN: junctional adhesion molecule C [K06785]
* ESAM (105296823): endothelial cell-selective adhesion molecule [K06787]
* PTPN11 (105289236): tyrosine-protein phosphatase non-receptor type 11 [K07293; EC 3.1.3.48]
* 105309828: tyrosine-protein phosphatase non-receptor type 11-like [K07293; EC 3.1.3.48]
* ITK (105289957): tyrosine-protein kinase ITK/TSK [K07363; EC 2.7.10.2]
* RAP1B (105302160): ras-related protein Rap-1b [K07836]
* RAC2 (105311532): ras-related C3 botulinum toxin substrate 2 isoform X2 [K07860]
* RHOH (105293872): Ras homolog gene family, member H [K07873]
* EZR (105302989): ezrin [K08007]
* 105299919: cytochrome b-245 light chain [K08009]
* NCF2 (105295040): neutrophil cytosol factor 2 [K08010]
* NCF1 (105299667): neutrophil cytosol factor 1 isoform X1 [K08011]
* NCF4 (105288306): neutrophil cytosol factor 4 [K08012]
* 105310426: neutrophil cytosol factor 4-like [K08012]
* SIPA1 (105297907): signal-induced proliferation-associated protein 1 isoform X1 [K08013]
* RAPGEF3 (105297498): rap guanine nucleotide exchange factor 3 isoform X2 [K08014]
* RASSF5 (105300647): ras association domain-containing protein 5 [K08015]
* TXK (105293818): tyrosine-protein kinase TXK [K08016; EC 2.7.10.2]
* CXCL12 (105304170): stromal cell-derived factor 1 isoform X1 [K10031]
* MYL2 (105289221): myosin regulatory light chain 2, ventricular/cardiac muscle isoform [K10351]
* MYL5 (105309865): myosin light chain 5 isoform X2 [K12753]
* MYL7 (105308760): myosin regulatory light chain 2, atrial isoform [K12754]
* MYL9 (105296470): myosin regulatory light polypeptide 9 [K12755]
* MYL10 (105299781): LOW QUALITY PROTEIN: myosin regulatory light chain 10 [K12756]
* 105305242: myosin regulatory light chain 12B [K12757]
* 105305243: myosin regulatory light polypeptide 9 [K12757]
* MYL11 (105304537): myosin regulatory light chain 2, skeletal muscle isoform [K12758]
* ARHGAP5 (105303054): rho GTPase-activating protein 5 isoform X1 [K13709]
* ROCK2 (105295461): LOW QUALITY PROTEIN: rho-associated protein kinase 2 [K17388; EC 2.7.11.39]
* 105308818: protein kinase C beta type [K19662; EC 2.7.11.13]
* PRKCG (105309462): protein kinase C gamma type [K19663; EC 2.7.11.13]
* CYBB (105308561): cytochrome b-245 heavy chain [K21421; EC 1.-.-.-]
